Organism: Spirosoma sordidisoli. Proteins placed by automatic annotation (unreviewed entries).

Member: 6-carboxytetrahydropterin synthase (EC 4.1.2.50). Genes: EQG79_10040 (A0A4Q2ULS9), EQG79_05705 (A0A4Q2UUY5)
  7,8-dihydroneopterin 3'-triphosphate + H2O = 6-carboxy-5,6,7,8-tetrahydropterin + triphosphate + acetaldehyde + 2 H(+) [RHEA:27966]
Member: 7-carboxy-7-deazaguanine synthase (EC 4.3.99.3). Genes: queE (EQG79_12675, A0A4Q2UJV1)
  6-carboxy-5,6,7,8-tetrahydropterin + H(+) = 7-carboxy-7-carbaguanine + NH4(+) [RHEA:27974]

Pathway: 7-cyano-7-deazaguanine biosynthesis (purine metabolism) in Spirosoma sordidisoli.
